Glycolysis in [Clostridium] fimetarium

Class: Carbohydrate degradation. Proteins placed by automatic annotation (unreviewed entries).

Sub-pathway: D-glyceraldehyde 3-phosphate and glycerone phosphate from D-glucose
Step 2 of 4: glucose-6-phosphate isomerase (EC 5.3.1.9). Genes: pgi (SAMN05421659_109206, A0A1I0QXA7)
  alpha-D-glucose 6-phosphate = beta-D-fructose 6-phosphate [RHEA:11816]
Step 3 of 4: diphosphate--fructose-6-phosphate 1-phosphotransferase (EC 2.7.1.90). Genes: pfp (SAMN05421659_10421, A0A1I0NZ41)
  beta-D-fructose 6-phosphate + diphosphate = beta-D-fructose 1,6-bisphosphate + phosphate + H(+) [RHEA:13613]
Step 3 of 4: 6-phosphofructokinase (EC 2.7.1.11). Genes: pfkA (SAMN05421659_101272, A0A1I0M7W8), pfkA (SAMN05421659_10413, A0A1I0NYS8)
  beta-D-fructose 6-phosphate + ATP = beta-D-fructose 1,6-bisphosphate + ADP + H(+) [RHEA:16109]

Sub-pathway: D-glyceraldehyde 3-phosphate from glycerone phosphate
Step 1 of 1: triose-phosphate isomerase (EC 5.3.1.1). Genes: tpiA (SAMN05421659_106106, A0A1I0PXE1)
  D-glyceraldehyde 3-phosphate = dihydroxyacetone phosphate [RHEA:18585]

Sub-pathway: pyruvate from D-glyceraldehyde 3-phosphate
Step 2 of 5: phosphoglycerate kinase (EC 2.7.2.3). Genes: pgk (SAMN05421659_106105, A0A1I0PXC1)
  (2R)-3-phosphoglycerate + ATP = (2R)-3-phospho-glyceroyl phosphate + ADP [RHEA:14801]
Step 3 of 5: phosphoglycerate mutase (2,3-diphosphoglycerate-dependent) (EC 5.4.2.11); phosphoglycerate mutase (2,3-diphosphoglycerate-independent) (EC 5.4.2.12). Genes: gpmA (SAMN05421659_105115, A0A1I0PII9), gpmI (SAMN05421659_106107, A0A1I0PXQ1)
  (2R)-2-phosphoglycerate = (2R)-3-phosphoglycerate [RHEA:15901]
Step 4 of 5: phosphopyruvate hydratase (EC 4.2.1.11). Genes: eno (SAMN05421659_105114, A0A1I0PJ46), eno (SAMN05421659_11053, A0A1I0QZC3)
  (2R)-2-phosphoglycerate = phosphoenolpyruvate + H2O [RHEA:10164]
Step 5 of 5: pyruvate kinase (EC 2.7.1.40). Genes: SAMN05421659_106129 (A0A1I0PZ80), SAMN05421659_10967 (A0A1I0QSK5)
  pyruvate + ATP = phosphoenolpyruvate + ADP + H(+) [RHEA:18157]

Not placed at a step:
Other members. Genes: SAMN05421659_102382 (A0A1I0N4V4)
